L-isoleucine biosynthesis in Flavobacterium aciduliphilum

Class: Amino-acid biosynthesis. Proteins placed by automatic annotation (unreviewed entries).

Sub-pathway: L-isoleucine from 2-oxobutanoate
Step 4 of 4: branched-chain-amino-acid transaminase (EC 2.6.1.42). Genes: CLV55_102145 (A0A328YLL6)
  L-isoleucine + 2-oxoglutarate = (S)-3-methyl-2-oxopentanoate + L-glutamate [RHEA:24801]
  L-valine + 2-oxoglutarate = 3-methyl-2-oxobutanoate + L-glutamate [RHEA:24813]
  L-leucine + 2-oxoglutarate = 4-methyl-2-oxopentanoate + L-glutamate [RHEA:18321]
